A KEGG organism pathway
Organism: Arcobacter sp. L (Prokaryotes > Bacteria > Campylobacterota > Arcobacter)
The steps and any description are KEGG's general ones. This genome's genes are matched to them by orthology.

[Reactions]
L-Tyrosine <=> 3-(4-Hydroxyphenyl)pyruvate. L-Tyrosine + 2-Oxoglutarate <=> 3-(4-Hydroxyphenyl)pyruvate + L-Glutamate (R00734, EC 2.6.1.1, 2.6.1.9). Catalysed by aspartate aminotransferase: ABLL_1145; histidinol-phosphate aminotransferase: ABLL_2603.
Prephenate => 3-(4-Hydroxyphenyl)pyruvate. Prephenate + NAD+ <=> 3-(4-Hydroxyphenyl)pyruvate + CO2 + NADH + H+ (R01728, EC 1.3.1.12). Catalysed by prephenate dehydrogenase: ABLL_1537.

This pathway is Novobiocin biosynthesis - Arcobacter sp. L.
KEGG pathway arc00401
Class: Metabolism > Biosynthesis of other secondary metabolites
